Pyrimidine salvage in Nitrosophilus alvini EPR55-1

Genome GCF_015100395.1 (Campylobacterota); 5 of 11 orthologous groups present.

- SsnA, Cytosine deaminase (COG0402; EC 3.5.4.1): EPR_RS07065 (WP_200762540.1, 406 aa)
- Upp, Uracil phosphoribosyltransferase (COG0035; EC 2.4.2.9): EPR_RS07570 (WP_200762624.1, 208 aa)
- NrdB, Ribonucleotide reductase beta subunit (COG0208; EC 1.17.4.1): EPR_RS00260 (WP_200762962.1, 341 aa)
- NrdA, Ribonucleotide reductase alpha subunit (COG0209; EC 1.17.4.1): EPR_RS00230 (WP_200762956.1, 788 aa), EPR_RS05735 (WP_200762298.1, 649 aa)
- Tdk, Thymidine kinase (COG1435; EC 2.7.1.21): EPR_RS04585 (WP_200764096.1, 272 aa)
Not found in this genome: Cdd (COG0295), PyrR (COG2065), Udk (COG0572), DeoA (COG0213), Udp (COG2820), URH1 (COG1957)
